Folate Metabolism in Nostoc calcicola FACHB 389
Subsystem of EMBL GEMs Nostoc calcicola FACHB 389, a genome-scale metabolic model of Nostoc calcicola FACHB 389. It holds 10 reactions and 12 genes.
The model file names no subsystems; reactions are grouped by the subsystem or pathway that their identifiers have in BiGG, VMH, KEGG or MetaCyc, so a group may be only a fragment of its pathway.

1. Glycolaldehyde dehydrogenase, EC 1.2.1.21
   Glycolaldehyde + H2O + NAD+ → Glycolate + 2 H+ + NADH  (cytosol)
   Genes: WP_073639237.1 or WP_073639947.1 or WP_073642411.1

2. 2-amino-4-hydroxy-6-hydroxymethyldihydropteridine diphosphokinase
   ATP + 2 Amino 4 hydroxy 6 hydroxymethyl 7 8 dihydropteridine → AMP + H+ + 2 Amino 4 hydroxy 6 hydroxymethyl 7 8 dihydropteridine diphosphate  (cytosol)
   Genes: WP_084177658.1

3. Dihydropteroate synthase, EC 2.5.1.15
   4-Aminobenzoate + 2 Amino 4 hydroxy 6 hydroxymethyl 7 8 dihydropteridine diphosphate → Dihydropteroate + Diphosphate  (cytosol)
   Genes: WP_084177658.1

4. Aminomethyltransferase, EC 2.1.2.10
   5-Formyltetrahydrofolate + H+ → H2O + 5,10-Methenyltetrahydrofolate  (cytosol)
   Genes: WP_073641431.1 or WP_073643773.1

5. Methenyltetrahydrofolate cyclohydrolase, EC 3.5.4.9
   H2O + 5,10-Methenyltetrahydrofolate ⇌ 10-Formyltetrahydrofolate + H+  (cytosol)
   Genes: WP_073640505.1

6. Formyltetrahydrofolate deformylase, EC 3.5.1.10
   10-Formyltetrahydrofolate + H2O → Formate + H+ + 5,6,7,8-Tetrahydrofolate  (cytosol)
   Genes: WP_073641307.1

7. Glycine Cleavage System, EC 2.1.2.10
   Glycine + NAD+ + 5,6,7,8-Tetrahydrofolate → CO2 + 5,10-Methylenetetrahydrofolate + NADH + Ammonium  (cytosol)
   Genes: WP_073640739.1 and WP_073641431.1 and WP_073641432.1 and WP_073641433.1

8. Methylenetetrahydrofolate dehydrogenase (NADP), EC 1.5.1.5
   5,10-Methylenetetrahydrofolate + NADP+ ⇌ 5,10-Methenyltetrahydrofolate + NADPH  (cytosol)
   Genes: WP_073640505.1

9. Tetrahydrofolate aminomethyltransferase, EC 2.1.2.10
   H2O + 5,10-Methenyltetrahydrofolate → 5-Formyltetrahydrofolate + H+  (cytosol)

10. 5 10 methylenetetrahydrofolatereductase  NADPH, EC 1.5.1.20
   2 H+ + 5,10-Methylenetetrahydrofolate + NADPH → 5-Methyltetrahydrofolate + NADP+  (cytosol)
   Genes: WP_073638853.1

Genes: WP_084177658.1, WP_073641431.1, WP_073643773.1, WP_073641307.1, WP_073639237.1, WP_073639947.1, WP_073642411.1, WP_073640739.1, WP_073641432.1, WP_073641433.1, WP_073640505.1, WP_073638853.1